Virion - Ebolavirus, Lyssavirus and Morbillivirus - Vicugna pacos (alpaca)
KEGG pathway vpc03265
Organism: Vicugna pacos (alpaca) (Eukaryotes > Animals > Mammals > Artiodactyla)
The steps and any description are KEGG's general ones. This genome's genes are matched to them by orthology.
Class: Genetic Information Processing > Information processing in viruses

Genes:
- NGFR (102525766): tumor necrosis factor receptor superfamily member 16 [K02583]
- 102537934: membrane cofactor protein isoform X1 [K04007]
- CD46 (102538201): membrane cofactor protein isoform X3 [K04007]
- 116279903: LOW QUALITY PROTEIN: membrane cofactor protein-like [K04007]
- CHRNA1 (102541314): acetylcholine receptor subunit alpha [K04803]
- NCAM1 (102530209): neural cell adhesion molecule [K06491]
- NCAM2 (102539545): neural cell adhesion molecule [K06491]
- SLAMF1 (102545925): signaling lymphocytic activation molecule family member 1 [K06536]
- CD209 (102525786): CD209 antigen [K06563]
- NECTIN4 (102526405): nectin-4 isoform X2 [K06593]
- 102539967: asialoglycoprotein receptor 1 [K10063]
- NPC1 (102535583): Niemann-Pick C1 protein [K12385]
- FCGR2B (102534080): low affinity immunoglobulin gamma Fc receptor II-b [K12560]
